Synthesis of dolichyl-phosphate mannose

Organism: Bos taurus
Source: Reactome R-BTA-162699; GO: dolichol-linked oligosaccharide biosynthetic process (GO:0006488)

Inferred computationally, by protein orthology, from the curated human pathway; names of forms and residue numbers follow that pathway's proteins.

Parent pathway: Post-translational modification: synthesis of GPI-anchored proteins; Synthesis of substrates in N-glycan biosythesis

Evidence (PubMed): 10835346, 11102867

Steps:

Reaction 1: dolichyl phosphate + GDP-alpha-D-mannose -> dolichyl phosphate D-mannose
Inputs: DOLP [cytoplasmic side of endoplasmic reticulum membrane] + GDP-Man [cytosol]
Outputs: GDP [cytosol] + DOLP-Man [cytoplasmic side of endoplasmic reticulum membrane]
Catalysed by: DPM1:DPM2:DPM3 [endoplasmic reticulum membrane], dolichyl-phosphate beta-D-mannosyltransferase activity (active unit: DPM1) (EC 2.4.1.83)
Where:
  DOLP = dolichyl phosphate(2-)
  GDP-Man = GDP-alpha-D-mannose(2-)
  DOLP-Man = dolichyl beta-D-mannosyl phosphate(1-)
  DPM1:DPM2:DPM3 = complex of DPM3, DPM1, DPM2
Evidence (PubMed): 10835346

Participating genes (3): DPM1, DPM2, DPM3